One subsystem of EMBL GEMs Shewanella baltica OS678, a genome-scale metabolic model of Shewanella baltica OS678: 5 reactions and 10 genes.
The model file names no subsystems; reactions are grouped by the subsystem or pathway that their identifiers have in BiGG, VMH, KEGG or MetaCyc, so a group may be only a fragment of its pathway.

1. Glutaminase, EC 6.3.5.5
   L-Glutamine + H2O -> L-Glutamate + Ammonium  (periplasm)
   Genes: ansB [WP_006083145_1] or ansA [WP_006086774_1]

2. Glutamine synthetase, EC 6.3.1.2
   ATP + L-Glutamate + Ammonium -> ADP + L-Glutamine + H+ + Phosphate  (cytosol)
   Genes: glnA [WP_006079778_1] or SBAL678_RS29475 [WP_006080696_1] or SBAL678_RS34325 [WP_014357972_1]

3. Glutaminase, EC 6.3.5.5
   L-Glutamine + H2O -> L-Glutamate + Ammonium  (cytosol)
   Genes: ansB [WP_006083145_1] or glsB [WP_006085711_1] or pabB [WP_006086435_1]

4. Glutamate dehydrogenase  NAD, EC 1.4.1.4
   L-Glutamate + H2O + NAD+ -> 2-Oxoglutarate + H+ + NADH + Ammonium  (cytosol)
   Genes: SBAL678_RS36130 [WP_006086282_1]

5. Glutamate synthase (NADPH), EC 1.4.1.13
   2-Oxoglutarate + L-Glutamine + H+ + NADPH -> 2 L-Glutamate + NADP+  (cytosol)
   Genes: SBAL678_RS29760 [WP_006085055_1] and gltB [WP_006085056_1]

Subsystem: Glutamate metabolism